L-lysine biosynthesis via DAP pathway in Leeia aquatica

Class: Amino-acid biosynthesis. Proteins placed by automatic annotation (unreviewed entries).

Sub-pathway: (S)-tetrahydrodipicolinate from L-aspartate
Step 1 of 4: aspartate kinase (EC 2.7.2.4). Genes: HF682_02330 (A0A847S4C5)
  L-aspartate + ATP = 4-phospho-L-aspartate + ADP [RHEA:23776]
Step 2 of 4: aspartate-semialdehyde dehydrogenase (EC 1.2.1.11). Genes: asd (HF682_02225, A0A847S8P0)
  L-aspartate 4-semialdehyde + phosphate + NADP(+) = 4-phospho-L-aspartate + NADPH + H(+) [RHEA:24284]
Step 3 of 4: 4-hydroxy-tetrahydrodipicolinate synthase (EC 4.3.3.7). Genes: dapA (HF682_10830, A0A847SDY9), dapA (HF682_12480, A0A847SEW8)
  L-aspartate 4-semialdehyde + pyruvate = (2S,4S)-4-hydroxy-2,3,4,5-tetrahydrodipicolinate + H2O + H(+) [RHEA:34171]
Step 4 of 4: 4-hydroxy-tetrahydrodipicolinate reductase (EC 1.17.1.8). Genes: dapB (HF682_00495, A0A847S8G4)
  (S)-2,3,4,5-tetrahydrodipicolinate + NADP(+) + H2O = (2S,4S)-4-hydroxy-2,3,4,5-tetrahydrodipicolinate + NADPH + H(+) [RHEA:35331]
  (S)-2,3,4,5-tetrahydrodipicolinate + NAD(+) + H2O = (2S,4S)-4-hydroxy-2,3,4,5-tetrahydrodipicolinate + NADH + H(+) [RHEA:35323]

Sub-pathway: LL-2,6-diaminopimelate from (S)-tetrahydrodipicolinate (succinylase route)
Step 1 of 3: 2,3,4,5-tetrahydropyridine-2,6-dicarboxylate N-succinyltransferase (EC 2.3.1.117). Genes: dapD (HF682_05495, A0A847SBW7)
  (S)-2,3,4,5-tetrahydrodipicolinate + succinyl-CoA + H2O = (S)-2-succinylamino-6-oxoheptanedioate + CoA [RHEA:17325]
Step 3 of 3: succinyl-diaminopimelate desuccinylase (EC 3.5.1.18). Genes: dapE (HF682_01855, A0A847S2A5)
  N-succinyl-(2S,6S)-2,6-diaminopimelate + H2O = (2S,6S)-2,6-diaminopimelate + succinate [RHEA:22608]

Sub-pathway: DL-2,6-diaminopimelate from LL-2,6-diaminopimelate
Step 1 of 1: diaminopimelate epimerase (EC 5.1.1.7). Genes: dapF (HF682_15320, A0A847SGN3)
  (2S,6S)-2,6-diaminopimelate = meso-2,6-diaminopimelate [RHEA:15393]

Sub-pathway: L-lysine from DL-2,6-diaminopimelate
Step 1 of 1: diaminopimelate decarboxylase (EC 4.1.1.20). Genes: lysA (HF682_14935, A0A847RZB2)
  meso-2,6-diaminopimelate + H(+) = L-lysine + CO2 [RHEA:15101]
